One subsystem of Roseitalea-porphyridii (paromita98/RECONSTRUCTION-OF-GENOME-SCALE-METABOLIC-MODEL), a genome-scale metabolic model of Roseitalea porphyridii: 25 reactions and 7 genes.

1. 3-phospho-D-glycerate carboxy-lyase (dimerizing; D-ribulose-1,5-bisphosphate-forming), EC 4.1.1.39
   H2O + CO2 + D-Ribulose 1,5-bisphosphate -> 2 H+ + 2 3-Phosphoglycerate  (cytosol)

2. ATP:3-phospho-D-glycerate 1-phosphotransferase, EC 2.7.2.3
   3-Phosphoglycerate + ATP <-> ADP + 1,3-Bisphospho-D-glycerate  (cytosol)
   Genes: NZ_CP036532_1_2951948_2950764

3. D-Fructose-1,6-bisphosphate 1-phosphohydrolase, EC 3.1.3.11
   H2O + D-fructose-1,6-bisphosphate -> Phosphate + D-fructose-6-phosphate  (cytosol)
   Genes: NZ_CP036532_1_2000403_1999471

4. D-Fructose 6-phosphate:D-glyceraldehyde-3-phosphate glycolaldehyde transferase, EC 2.2.1.1
   D-fructose-6-phosphate + Glyceraldehyde3-phosphate <-> D-Xylulose5-phosphate + D-Erythrose4-phosphate  (cytosol)
   Genes: NZ_CP036532_1_2956097_2954160

5. D-Ribulose-5-phosphate 3-epimerase, EC 5.1.3.1
   D-Ribulose5-phosphate <-> D-Xylulose5-phosphate  (cytosol)
   Genes: NZ_CP036532_1_2111426_2112076

6. Sedoheptulose-7-phosphate:D-glyceraldehyde-3-phosphate glycolaldehyde transferase, EC 2.2.1.1
   Glyceraldehyde3-phosphate + Sedoheptulose7-phosphate <-> ribose-5-phosphate + D-Xylulose5-phosphate  (cytosol)
   Genes: NZ_CP036532_1_2956097_2954160

7. D-ribose-5-phosphate aldose-ketose-isomerase, EC 5.3.1.6
   ribose-5-phosphate <-> D-Ribulose5-phosphate  (cytosol)

8. D-ribose-5-phosphate aldose-ketose-isomerase, EC 5.3.1.6
   alpha-D-Ribose 5-phosphate <-> D-Ribulose5-phosphate  (cytosol)

9. sedoheptulose-7-phosphate:D-glyceraldehyde-3-phosphate glycolaldehydetransferase, EC 2.2.1.1
   ribose-5-phosphate + Aminofructose 6-phosphate <-> Sedoheptulose7-phosphate + Iminoerythrose 4-phosphate  (cytosol)
   Genes: NZ_CP036532_1_2956097_2954160

10. D-Sedoheptulose-7-phosphate:thiamin diphosphate glycolaldehydetransferase, EC 2.2.1.1
   TPP + Sedoheptulose7-phosphate <-> ribose-5-phosphate + 2-(1,2-Dihydroxyethyl)-TPP  (cytosol)
   Genes: NZ_CP036532_1_2956097_2954160

11. D-xylulose-5-phosphate:thiamin diphosphate glycolaldehydetransferase, EC 2.2.1.1
   TPP + D-Xylulose5-phosphate <-> Glyceraldehyde3-phosphate + 2-(1,2-Dihydroxyethyl)-TPP  (cytosol)
   Genes: NZ_CP036532_1_2956097_2954160

12. D-glyceraldehyde-3-phosphate aldose-ketose-isomerase, EC 5.3.1.1
   Glyceraldehyde3-phosphate <-> Glycerone-phosphate  (cytosol)
   Genes: NZ_CP036532_1_1957552_1956806

13. D-fructose-1,6-bisphosphate D-glyceraldehyde-3-phosphate-lyase (glycerone-phosphate-forming), EC 4.1.2.13, 4.1.2.7
   D-fructose-1,6-bisphosphate <-> Glycerone-phosphate + Glyceraldehyde3-phosphate  (cytosol)
   Genes: NZ_CP036532_1_2950601_2949609

14. Sedoheptulose 1,7-bisphosphate D-glyceraldehyde-3-phosphate-lyase, EC 4.1.2.13, 4.1.2.7
   Sedoheptulose 1,7-bisphosphate <-> Glycerone-phosphate + D-Erythrose4-phosphate  (cytosol)
   Genes: NZ_CP036532_1_2950601_2949609

15. D-Fructose 1-phosphate D-glyceraldehyde-3-phosphate-lyase, EC 4.1.2.13, 4.1.2.7
   D-fructose-1-phosphate <-> Glycerone-phosphate + D-Glyceraldehyde  (cytosol)
   Genes: NZ_CP036532_1_2950601_2949609

16. beta-D-fructose-1,6-bisphosphate D-glyceraldehyde-3-phosphate-lyase (glycerone-phosphate-forming), EC 4.1.2.13, 4.1.2.7
   1,6-di-O-phosphonato-beta-D-fructofuranose <-> Glycerone-phosphate + Glyceraldehyde3-phosphate  (cytosol)
   Genes: NZ_CP036532_1_2950601_2949609

17. Sedoheptulose-7-phosphate:D-glyceraldehyde-3-phosphate glycolaldehyde transferase, EC 2.2.1.1
   Glyceraldehyde3-phosphate + Sedoheptulose7-phosphate <-> D-Xylulose5-phosphate + alpha-D-Ribose 5-phosphate  (cytosol)
   Genes: NZ_CP036532_1_2956097_2954160

18. beta-D-Fructose 6-phosphate:D-glyceraldehyde-3-phosphate glycolaldehyde transferase, EC 2.2.1.1
   Glyceraldehyde3-phosphate + 6-O-phosphonato-beta-D-fructofuranose <-> D-Xylulose5-phosphate + D-Erythrose4-phosphate  (cytosol)
   Genes: NZ_CP036532_1_2956097_2954160

19. sedoheptulose-7-phosphate:D-glyceraldehyde-3-phosphate glycolaldehydetransferase, EC 2.2.1.1
   Aminofructose 6-phosphate + alpha-D-Ribose 5-phosphate <-> Sedoheptulose7-phosphate + Iminoerythrose 4-phosphate  (cytosol)
   Genes: NZ_CP036532_1_2956097_2954160

20. D-Sedoheptulose-7-phosphate:thiamin diphosphate glycolaldehydetransferase, EC 2.2.1.1
   TPP + Sedoheptulose7-phosphate <-> 2-(1,2-Dihydroxyethyl)-TPP + alpha-D-Ribose 5-phosphate  (cytosol)
   Genes: NZ_CP036532_1_2956097_2954160

21. Sedoheptulose 1,7-bisphosphate 1-phosphohydrolase, EC 3.1.3.37
   H2O + Sedoheptulose 1,7-bisphosphate -> Phosphate + Sedoheptulose7-phosphate  (cytosol)
   Genes: NZ_CP036532_1_2000391_1999468

22. D-Ribulose 1,5-bisphosphate oxygenase, EC 4.1.1.39
   O2 + D-Ribulose 1,5-bisphosphate -> 2 H+ + 3-Phosphoglycerate + 2-Phosphoglycolate  (cytosol)

23. beta-D-Fructose 1,6-bisphosphate 1-phosphohydrolase, EC 3.1.3.11
   H2O + 1,6-di-O-phosphonato-beta-D-fructofuranose -> Phosphate + 6-O-phosphonato-beta-D-fructofuranose  (cytosol)
   Genes: NZ_CP036532_1_2000403_1999471

24. Fructose-bisphosphatase, EC 3.1.3.11
   H2O + 1,6-di-O-phosphonato-beta-D-fructofuranose -> Phosphate + D-fructose-6-phosphate  (cytosol)
   Genes: NZ_CP036532_1_2000403_1999471

25. Ribulose Phosphate 3 Epimerase, EC 5.1.3.1
   L-ribulose-5-phosphate <-> L-Xylulose 5-phosphate  (cytosol)
   Genes: NZ_CP036532_1_2111426_2112076

Genes: NZ_CP036532_1_2000403_1999471, NZ_CP036532_1_1957552_1956806, NZ_CP036532_1_2956097_2954160, NZ_CP036532_1_2950601_2949609, NZ_CP036532_1_2951948_2950764, NZ_CP036532_1_2111426_2112076, NZ_CP036532_1_2000391_1999468

Subsystem: Calvin-Benson-Bassham cycle